Type II secretion/Type IV pili in Companilactobacillus alimentarius DSM 20249

Genome GCF_002849895.1 (Bacilli); 3 of 27 orthologous groups present.

- GspE, Type II secretion system/type IV pilus assembly ATPase GspE/PulE/PilB (COG2804): LA20249_RS00540 (WP_057737945.1, 321 aa)
- GspF, Type II secretion system/type IV pilus membrane platform protein GspF/PulF/PilC (COG1459): LA20249_RS00545 (WP_057737943.1, 336 aa)
- PilF, Type IV pilus assembly pilotin PilF, contains TPR repeats (COG3063): LA20249_RS02240 (WP_057739401.1, 1108 aa)
Not found in this genome: EpsS (COG6003), FimT (COG4970), GspC (COG3031), GspD (COG1450), GspL (COG4972), GspM (COG3166), GspN (COG6001), GspO (COG1989), GspO (COG2165), GspS (COG6002), ComE (COG4796), PulJ (COG4795), PilO (COG3167), FimV (COG3170), PilA (COG4969), PilE (COG4968), PilJ (COG6004), PilT (COG2805), PilV (COG4967), PilW (COG4966), PilX (COG4726), PilY1 (COG3419), PilX2 (COG6006), PilY2 (COG6005)
